A KEGG organism pathway
Organism: Mycoplasma mobile (Prokaryotes > Bacteria > Mycoplasmatota > Mesomycoplasma)
Projected from a reference pathway through KEGG orthologs, so not all of it need apply to this organism.

[Reaction sequence 1 (genes listed for only part of it)]
Step 1: D-Ribulose 5-phosphate + Formaldehyde => D-arabino-Hex-3-ulose 6-phosphate. Reaction R05338. No gene is listed for this step.
Step 2: D-arabino-Hex-3-ulose 6-phosphate => D-Fructose 6-phosphate. Reaction R05339. No gene is listed for this step.
Step 3: D-Fructose 6-phosphate => D-Fructose 1,6-bisphosphate. ATP + D-Fructose 6-phosphate <=> ADP + D-Fructose 1,6-bisphosphate (R00756, EC 2.7.1.11). Catalysed by 6-phosphofructokinase 1: pfk (MMOB3200).
Step 4: D-Fructose 1,6-bisphosphate <=> D-Glyceraldehyde 3-phosphate. D-Fructose 1,6-bisphosphate <=> Glycerone phosphate + D-Glyceraldehyde 3-phosphate (R01068, EC 4.1.2.13). Catalysed by fructose-bisphosphate aldolase, class II: fba (MMOB1260).

[Further reactions]
  Glycine => L-Serine. 5,10-Methylenetetrahydrofolate + Glycine + H2O <=> Tetrahydrofolate + L-Serine (R00945, EC 2.1.2.1). Catalysed by glycine hydroxymethyltransferase: glyA (MMOB4710).
  2-Phospho-D-glycerate <=> Phosphoenolpyruvate. 2-Phospho-D-glycerate <=> Phosphoenolpyruvate + H2O (R00658, EC 4.2.1.11). Catalysed by enolase 1/2/3: eno (MMOB1800).
  Acetate <=> Acetyl phosphate. ATP + Acetate <=> ADP + Acetyl phosphate (R00315, EC 2.7.2.1). Catalysed by acetate kinase: ackA (MMOB1690).
  Acetyl phosphate <=> Acetyl-CoA. Acetyl-CoA + Orthophosphate <=> CoA + Acetyl phosphate (R00230, EC 2.3.1.8). Catalysed by phosphate acetyltransferase: pta (MMOB1680).
  L-Serine => 5,10-Methylenetetrahydromethanopterin. L-Serine + 5,6,7,8-Tetrahydromethanopterin <=> 5,10-Methylenetetrahydromethanopterin + Glycine + H2O (R09099, EC 2.1.2.1). Catalysed by glycine hydroxymethyltransferase: glyA.
  2-Phospho-D-glycerate <=> 3-Phospho-D-glycerate (R01518, EC 5.4.2.12). Catalysed by 2,3-bisphosphoglycerate-independent phosphoglycerate mutase: pgm (MMOB3310).

Name of this pathway: Methane metabolism - Mycoplasma mobile
KEGG pathway mmo00680
Class: Metabolism > Energy metabolism
